Threonine and Lysine Metabolism in Actinomyces hordeovulneris DSM 20732
Subsystem of EMBL GEMs Actinomyces hordeovulneris DSM 20732, a genome-scale metabolic model of Actinomyces hordeovulneris DSM 20732. It holds 12 reactions and 14 genes.
The model file names no subsystems; reactions are grouped by the subsystem or pathway that their identifiers have in BiGG, VMH, KEGG or MetaCyc, so a group may be only a fragment of its pathway.

reaction | equation | compartment | EC | gene rule | PMID
ASPK: Aspartate kinase | L-Aspartate + ATP ⇌ 4-Phospho-L-aspartate + ADP | cytosol | 2.7.2.4 | WP_073825386.1 | -
ASAD: Aspartate-semialdehyde dehydrogenase | L-Aspartate 4-semialdehyde + NADP+ + Phosphate ⇌ 4-Phospho-L-aspartate + H+ + NADPH | cytosol | 1.2.1.11 | WP_073825388.1 | -
HSDy: Homoserine dehydrogenase (NADPH) | L-Homoserine + NADP+ ⇌ L-Aspartate 4-semialdehyde + H+ + NADPH | cytosol | 1.1.1.3 | WP_073824319.1 | -
DHDPS: Dihydrodipicolinate synthase | L-Aspartate 4-semialdehyde + Pyruvate → 2,3-Dihydrodipicolinate + H+ + 2 H2O | cytosol | - | WP_073824066.1 or WP_073824565.1 | -
DHDPRy: Dihydrodipicolinate reductase (NADPH) | 2,3-Dihydrodipicolinate + H+ + NADPH → NADP+ + 2,3,4,5-Tetrahydrodipicolinate | cytosol | 1.3.1.26 | WP_073824574.1 | -
THDPS: Tetrahydrodipicolinate succinylase | H2O + Succinyl-CoA + 2,3,4,5-Tetrahydrodipicolinate → CoA + N-Succinyl-2-L-amino-6-oxoheptanedioate | cytosol | 2.3.1.117 | WP_073824015.1 | -
SDPTA: Succinyldiaminopimelate transaminase | 2-Oxoglutarate + N-Succinyl-LL-2,6-diaminoheptanedioate ⇌ L-Glutamate + N-Succinyl-2-L-amino-6-oxoheptanedioate | cytosol | 2.6.1.17 | WP_073824021.1 or WP_073824618.1 | -
HSK: Homoserine kinase | ATP + L-Homoserine → ADP + H+ + O-Phospho-L-homoserine | cytosol | 2.7.1.39 | WP_073824322.1 | -
THRS: Threonine synthase | H2O + O-Phospho-L-homoserine → Phosphate + L-Threonine | cytosol | 4.2.3.1 | WP_073824320.1 | -
SDPDS: Succinyl-diaminopimelate desuccinylase | H2O + N-Succinyl-LL-2,6-diaminoheptanedioate → LL-2,6-Diaminoheptanedioate + Succinate | cytosol | 3.5.1.18 | WP_073822663.1 | -
DAPE: Diaminopimelate epimerase | LL-2,6-Diaminoheptanedioate ⇌ Meso-2,6-Diaminoheptanedioate | cytosol | 5.1.1.7 | WP_073824542.1 | -
DAPDC: Diaminopimelate decarboxylase | Meso-2,6-Diaminoheptanedioate + H+ → CO2 + L-Lysine | cytosol | 4.1.1.20 | WP_073824317.1 | -

Genes: WP_073825388.1, WP_073825386.1, WP_073824317.1, WP_073824542.1, WP_073824574.1, WP_073824066.1, WP_073824565.1, WP_073824319.1, WP_073824322.1, WP_073822663.1, WP_073824021.1, WP_073824618.1, WP_073824015.1, WP_073824320.1